Pathway: Valine, leucine and isoleucine degradation - Croceibacterium atlanticum
KEGG pathway aay00280
Organism: Croceibacterium atlanticum (Prokaryotes > Bacteria > Alphaproteobacteria > Croceibacterium)
Genes are placed on KEGG's reference pathway by orthology. The organism may not use every step.
Class: Metabolism > Amino acid metabolism

## Propanoyl-CoA metabolism, propanoyl-CoA => succinyl-CoA (module M00741, complete in this genome)
1. Propanoyl-CoA => (S)-Methylmalonyl-CoA. ATP + Propanoyl-CoA + HCO3- <=> ADP + Orthophosphate + (S)-Methylmalonyl-CoA (R01859, EC 6.4.1.3). Catalysed by propionyl-CoA carboxylase alpha subunit: accA1_2 (WYH_03194); propionyl-CoA carboxylase beta subunit: accD5 (WYH_00730).
2. (S)-Methylmalonyl-CoA <=> (R)-Methylmalonyl-CoA. (R)-Methylmalonyl-CoA <=> (S)-Methylmalonyl-CoA (R02765, EC 5.1.99.1). Catalysed by methylmalonyl-CoA/ethylmalonyl-CoA epimerase: WYH_03200.
3. (R)-Methylmalonyl-CoA <=> Succinyl-CoA (R00833, EC 5.4.99.2). Catalysed by methylmalonyl-CoA mutase: scpA_2 (WYH_03199).

## Leucine degradation, leucine => acetoacetate + acetyl-CoA (module M00036, partly present)
1. L-Leucine <=> 4-Methyl-2-oxopentanoate. L-Leucine + 2-Oxoglutarate <=> 4-Methyl-2-oxopentanoate + L-Glutamate (R01090, EC 2.6.1.42). Catalysed by branched-chain amino acid aminotransferase: ilvE (WYH_01174).
2. 4-Methyl-2-oxopentanoate + Enzyme N6-(lipoyl)lysine => [Dihydrolipoyllysine-residue (2-methylpropanoyl)transferase] S-(3-methylbutanoyl)dihydrolipoyllysine. 4-Methyl-2-oxopentanoate + Thiamin diphosphate <=> 3-Methyl-1-hydroxybutyl-ThPP + CO2 (R07601, EC 1.2.4.4). Catalysed by 2-oxoisovalerate dehydrogenase E1 component subunit alpha: bkdA1 (WYH_00347); 2-oxoisovalerate dehydrogenase E1 component subunit beta: bkdA2 (WYH_00348). Then: 3-Methyl-1-hydroxybutyl-ThPP + Enzyme N6-(lipoyl)lysine <=> [Dihydrolipoyllysine-residue (2-methylpropanoyl)transferase] S-(3-methylbutanoyl)dihydrolipoyllysine + Thiamin diphosphate (R07602, EC 1.2.4.4). Catalysed by 2-oxoisovalerate dehydrogenase E1 component subunit alpha: bkdA1; 2-oxoisovalerate dehydrogenase E1 component subunit beta: bkdA2.
3. [Dihydrolipoyllysine-residue (2-methylpropanoyl)transferase] S-(3-methylbutanoyl)dihydrolipoyllysine => 3-Methylbutanoyl-CoA + Enzyme N6-(dihydrolipoyl)lysine. 3-Methylbutanoyl-CoA + Enzyme N6-(dihydrolipoyl)lysine <=> CoA + [Dihydrolipoyllysine-residue (2-methylpropanoyl)transferase] S-(3-methylbutanoyl)dihydrolipoyllysine (R04097, EC 2.3.1.168). Catalysed by 2-oxoisovalerate dehydrogenase E2 component (dihydrolipoyl transacylase): bkdB (WYH_00349).
4. Enzyme N6-(dihydrolipoyl)lysine => Enzyme N6-(lipoyl)lysine. Enzyme N6-(dihydrolipoyl)lysine + NAD+ <=> Enzyme N6-(lipoyl)lysine + NADH + H+ (R07618, EC 1.8.1.4). Catalysed by dihydrolipoyl dehydrogenase: lpd_2 (WYH_01458), lpd_1 (WYH_00536), lpd3 (WYH_00112).
5. From the product of step 3: 3-Methylbutanoyl-CoA => 3-Methylcrotonyl-CoA. 3-Methylbutanoyl-CoA + FAD <=> 3-Methylcrotonyl-CoA + FADH2 (R04095, EC 1.3.8.4). Catalysed by isovaleryl-CoA dehydrogenase: acdA (WYH_02052).
6. 3-Methylcrotonyl-CoA => 3-Methylglutaconyl-CoA. ATP + 3-Methylcrotonyl-CoA + HCO3- <=> ADP + Orthophosphate + 3-Methylglutaconyl-CoA (R04138, EC 6.4.1.4). Catalysed by 3-methylcrotonyl-CoA carboxylase alpha subunit: accA1_1 (WYH_03016); 3-methylcrotonyl-CoA carboxylase beta subunit: WYH_02050.
7. 3-Methylglutaconyl-CoA <=> (S)-3-Hydroxy-3-methylglutaryl-CoA. Reaction R02085. No gene is listed for this step.
8. (S)-3-Hydroxy-3-methylglutaryl-CoA => Acetoacetate. Reaction R01360. No gene is listed for this step.

## Further reactions
  L-Leucine <=> 4-Methyl-2-oxopentanoate. L-Leucine + H2O + NAD+ <=> 4-Methyl-2-oxopentanoate + Ammonia + NADH + H+ (R01088, EC 1.4.1.9). Catalysed by leucine dehydrogenase: ldh (WYH_00824).
  3-Methyl-2-oxobutanoic acid + Thiamin diphosphate => 2-Methyl-1-hydroxypropyl-ThPP. 3-Methyl-2-oxobutanoic acid + Thiamin diphosphate <=> 2-Methyl-1-hydroxypropyl-ThPP + CO2 (R07599, EC 1.2.4.4). Catalysed by 2-oxoisovalerate dehydrogenase E1 component subunit alpha: bkdA1; 2-oxoisovalerate dehydrogenase E1 component subunit beta: bkdA2.
  2-Methyl-1-hydroxypropyl-ThPP + Enzyme N6-(lipoyl)lysine <=> [Dihydrolipoyllysine-residue (2-methylpropanoyl)transferase] S-(2-methylpropanoyl)dihydrolipoyllysine + Thiamin diphosphate (R07600, EC 1.2.4.4). Catalysed by 2-oxoisovalerate dehydrogenase E1 component subunit alpha: bkdA1; 2-oxoisovalerate dehydrogenase E1 component subunit beta: bkdA2.
  (S)-3-Methyl-2-oxopentanoic acid + Thiamin diphosphate => 2-Methyl-1-hydroxybutyl-ThPP. (S)-3-Methyl-2-oxopentanoic acid + Thiamin diphosphate <=> 2-Methyl-1-hydroxybutyl-ThPP + CO2 (R07603, EC 1.2.4.4). Catalysed by 2-oxoisovalerate dehydrogenase E1 component subunit alpha: bkdA1; 2-oxoisovalerate dehydrogenase E1 component subunit beta: bkdA2.
  Enzyme N6-(lipoyl)lysine + 2-Methyl-1-hydroxybutyl-ThPP => [Dihydrolipoyllysine-residue (2-methylpropanoyl)transferase] S-(2-methylbutanoyl)dihydrolipoyllysine + Thiamin diphosphate. 2-Methyl-1-hydroxybutyl-ThPP + Enzyme N6-(lipoyl)lysine <=> [Dihydrolipoyllysine-residue (2-methylpropanoyl)transferase] S-(2-methylbutanoyl)dihydrolipoyllysine + Thiamin diphosphate (R07604, EC 1.2.4.4). Catalysed by 2-oxoisovalerate dehydrogenase E1 component subunit alpha: bkdA1; 2-oxoisovalerate dehydrogenase E1 component subunit beta: bkdA2.
  [Dihydrolipoyllysine-residue (2-methylpropanoyl)transferase] S-(2-methylbutanoyl)dihydrolipoyllysine => (S)-2-Methylbutanoyl-CoA + Enzyme N6-(dihydrolipoyl)lysine. (S)-2-Methylbutanoyl-CoA + Enzyme N6-(dihydrolipoyl)lysine <=> CoA + [Dihydrolipoyllysine-residue (2-methylpropanoyl)transferase] S-(2-methylbutanoyl)dihydrolipoyllysine (R03174, EC 2.3.1.168). Catalysed by 2-oxoisovalerate dehydrogenase E2 component (dihydrolipoyl transacylase): bkdB.
  2-Methylbut-2-enoyl-CoA => (2S,3S)-3-Hydroxy-2-methylbutanoyl-CoA. (2S,3S)-3-Hydroxy-2-methylbutanoyl-CoA <=> 2-Methylbut-2-enoyl-CoA + H2O (R04204, EC 4.2.1.17). Catalysed by enoyl-CoA hydratase: echA8 (WYH_01742).
  Acetyl-CoA <=> Acetoacetyl-CoA. 2 Acetyl-CoA <=> CoA + Acetoacetyl-CoA (R00238, EC 2.3.1.9). Catalysed by acetyl-CoA C-acetyltransferase: thlA (WYH_00636).
  [Dihydrolipoyllysine-residue (2-methylpropanoyl)transferase] S-(2-methylpropanoyl)dihydrolipoyllysine => 2-Methylpropanoyl-CoA + Enzyme N6-(dihydrolipoyl)lysine. 2-Methylpropanoyl-CoA + Enzyme N6-(dihydrolipoyl)lysine <=> CoA + [Dihydrolipoyllysine-residue (2-methylpropanoyl)transferase] S-(2-methylpropanoyl)dihydrolipoyllysine (R02662, EC 2.3.1.168). Catalysed by 2-oxoisovalerate dehydrogenase E2 component (dihydrolipoyl transacylase): bkdB.
  2-Methylprop-2-enoyl-CoA => (S)-3-Hydroxyisobutyryl-CoA. 2-Methylprop-2-enoyl-CoA + H2O <=> (S)-3-Hydroxyisobutyryl-CoA (R04224, EC 4.2.1.17). Catalysed by enoyl-CoA hydratase: echA8.
  (S)-3-Hydroxyisobutyrate <=> (S)-Methylmalonate semialdehyde. (S)-3-Hydroxyisobutyrate + NAD+ <=> (S)-Methylmalonate semialdehyde + NADH + H+ (R05066, EC 1.1.1.31). Catalysed by 3-hydroxyisobutyrate dehydrogenase: WYH_01380.
  (S)-Methylmalonate semialdehyde => Methylmalonate. (S)-Methylmalonate semialdehyde + NAD+ + H2O <=> Methylmalonate + NADH + H+ (R03869, EC 1.2.1.3). Catalysed by aldehyde dehydrogenase (NAD+): betB_2 (WYH_03336), alkH (WYH_02117), geoB (WYH_02889).
  3-Methylcrotonyl-CoA <=> 3-Hydroxyisovaleryl-CoA. 3-Hydroxyisovaleryl-CoA <=> 3-Methylcrotonyl-CoA + H2O (R04137, EC 4.2.1.17). Catalysed by enoyl-CoA hydratase: echA8.
  Acetoacetate <=> Acetoacetyl-CoA. Succinyl-CoA + Acetoacetate <=> Succinate + Acetoacetyl-CoA (R00410, EC 2.8.3.5). Catalysed by 3-oxoacid CoA-transferase subunit A: scoA (WYH_02617); 3-oxoacid CoA-transferase subunit B: scoB (WYH_02615).
  L-Valine <=> 3-Methyl-2-oxobutanoic acid. L-Valine + 2-Oxoglutarate <=> 3-Methyl-2-oxobutanoic acid + L-Glutamate (R01214, EC 2.6.1.42). Catalysed by branched-chain amino acid aminotransferase: ilvE.
  L-Valine <=> 3-Methyl-2-oxobutanoic acid. L-Valine + H2O + NAD+ <=> 3-Methyl-2-oxobutanoic acid + Ammonia + NADH + H+ (R01434, EC 1.4.1.9). Catalysed by leucine dehydrogenase: ldh.
  L-Isoleucine <=> (S)-3-Methyl-2-oxopentanoic acid. L-Isoleucine + 2-Oxoglutarate <=> (S)-3-Methyl-2-oxopentanoic acid + L-Glutamate (R02199, EC 2.6.1.42). Catalysed by branched-chain amino acid aminotransferase: ilvE.

## Modules complete in this genome
  Propanoyl-CoA metabolism, propanoyl-CoA => succinyl-CoA (M00741)
